Fatty acid activation in Ketogulonicigenium robustum SPU B003
Subsystem of EMBL GEMs Ketogulonicigenium robustum SPU B003, a genome-scale metabolic model of Ketogulonicigenium robustum SPU B003. It holds 3 reactions and 1 gene.
The model file names no subsystems; reactions are grouped by the subsystem or pathway that their identifiers have in BiGG, VMH, KEGG or MetaCyc, so a group may be only a fragment of its pathway.

1. Fatty acid  CoA ligase  hexadecanoate, EC 6.2.1.3
   ATP + Coenzyme A + Hexadecanoate (n-C16:0) -> AMP + Palmitoyl-CoA (n-C16:0CoA) + Diphosphate  (cytosol)
   Genes: WP_085786462.1

2. Fatty acid  CoA ligase  hexadecenoate
   ATP + Coenzyme A + Hexadecenoate (n-C16:1) -> AMP + Hexadecenoyl-CoA (n-C16:1CoA) + Diphosphate  (cytosol)
   Genes: WP_085786462.1

3. Fatty acid  CoA ligase  octadecenoate
   ATP + Coenzyme A + Octadecenoate (n-C18:1) -> AMP + Octadecenoyl-CoA (n-C18:1CoA) + Diphosphate  (cytosol)
   Genes: WP_085786462.1